Ethanolamine degradation in Corynebacterium lactis RW2-5

Class: Amine and polyamine degradation. Proteins placed by automatic annotation (unreviewed entries).

Member: ethanolamine ammonia-lyase (EC 4.3.1.7). Genes: eutC (CLAC_06990, A0A0K2H0G1), eutB (CLAC_06985, A0A0K2H0Q0)
  ethanolamine = acetaldehyde + NH4(+) [RHEA:15313]
